One subsystem of EMBL GEMs Arenibacter nanhaiticus CGMCC 1 8863, a genome-scale metabolic model of Arenibacter nanhaiticus CGMCC 1 8863: 9 reactions and 6 genes.
The model file names no subsystems; reactions are grouped by the subsystem or pathway that their identifiers have in BiGG, VMH, KEGG or MetaCyc, so a group may be only a fragment of its pathway.

1. Imidazole glycerol 3 phosphate synthase, EC 2.4.2.-, 4.1.3.-, 4.3.2.
   L-Glutamine + 5-[(5-phospho-1-deoxyribulos-1-ylamino)methylideneamino]-1-(5-phosphoribosyl)imidazole-4-carboxamide -> 5-Amino-1-(5-Phospho-D-ribosyl)imidazole-4-carboxamide + D-erythro-1-(Imidazol-4-yl)glycerol 3-phosphate + L-Glutamate + 2 H+  (cytosol)
   Genes: WP_072764175.1

2. Imidazolonepropionase, EC 3.5.2, 3.5.2.7
   H2O + 4-Imidazolone-5-propanoate -> N-Formimidoyl-L-glutamate  (cytosol)
   Genes: WP_072764921.1

3. Methylmalonate semialdehyde dehydrogenase  acylating
   CoA + NAD+ + S Methylmalonate semialdehyde -> CO2 + NADH + Propanoyl-CoA  (cytosol)

4. Ornithine carbamoyltransferase, EC 2.1.3.3
   Carbamoyl phosphate + L Ornithine <-> L-Citrulline + H+ + Phosphate  (cytosol)
   Genes: WP_072764752.1

5. Phosphoribosyl AMP cyclohydrolase, EC 3.5.4.19
   H+ + H2O + 1-(5-Phosphoribosyl)-AMP -> 1-(5-Phosphoribosyl)-5-[(5-phosphoribosylamino)methylideneamino]imidazole-4-carboxamide  (cytosol)
   Genes: WP_072764205.1

6. O succinylhomoserine lyase  methanethiol, EC 4.2.99.9
   O-Succinyl-L-homoserine + Methanethiol -> H+ + L-Methionine + Succinate  (cytosol)

7. L methionine S oxide reductase  H2O2
   Hydrogen peroxide + L-Methionine -> H2O + L Methionine S oxide  (cytosol)
   Genes: WP_072763998.1

8. L methionine S oxide reductase  trdrd, EC 1.8.4.13, 1.8.4.14
   Reduced thioredoxin + L Methionine S oxide -> H2O + L-Methionine + Oxidized thioredoxin  (cytosol)
   Genes: WP_072763998.1

9. Tryptophanase  L cysteine, EC 4.4.1.1, 4.4.1.28, 4.4.1.8
   L-Cysteine + H2O -> H+ + Hydrogen sulfide + Ammonium + Pyruvate  (cytosol)
   Genes: WP_072763379.1

Genes: WP_072764175.1, WP_072764921.1, WP_072763998.1, WP_072764752.1, WP_072764205.1, WP_072763379.1

Subsystem: Amino acids and related molecules